Folate biosynthesis in Desulfuromonas soudanensis WTL

Genome GCF_001278055.1 (Thermodesulfobacteriota); 5 of 9 orthologous groups present.

- FolE2, GTP cyclohydrolase II (COG1469; EC 3.5.4.16): DSOUD_RS17520 (WP_053552210.1, 259 aa)
  GTP + H2O = 7,8-dihydroneopterin 3'-triphosphate + formate + H(+)
- NIF3, GTP cyclohydrolase II (COG0327; EC 3.5.4.16): DSOUD_RS15600 (WP_053551881.1, 375 aa)
  GTP + H2O = 7,8-dihydroneopterin 3'-triphosphate + formate + H(+)
- FolK, 7,8-dihydro-6-hydroxymethylpterin-pyrophosphokinase (COG0801; EC 2.7.6.3): DSOUD_RS16915 (WP_232426466.1, 187 aa)
  6-hydroxymethyl-7,8-dihydropterin + ATP = (7,8-dihydropterin-6-yl)methyl diphosphate + AMP + H(+)
- FolP, Dihydropteroate synthase (COG0294; EC 2.5.1.15): DSOUD_RS13700 (WP_053551537.1, 406 aa)
  (7,8-dihydropterin-6-yl)methyl diphosphate + 4-aminobenzoate = 7,8-dihydropteroate + diphosphate
- FolC, Folylpolyglutamate synthase/Dihydrofolate synthase (COG0285; EC 6.3.2.12;EC 6.3.2.17): DSOUD_RS13745 (WP_053551543.1, 423 aa)
  7,8-dihydropteroate + L-glutamate + ATP = 7,8-dihydrofolate + ADP + phosphate + H(+); (6S)-5,6,7,8-tetrahydrofolyl-(gamma-L-Glu)(n) + L-glutamate + ATP = (6S)-5,6,7,8-tetrahydrofolyl-(gamma-L-Glu)(n+1) + ADP + phosphate + H(+)
Not found in this genome: FolE (COG0302), PhoA (COG1785), FolB (COG1539), FolA (COG0262)
